L-proline biosynthesis in Moraxella macacae 0408225

Class: Amino-acid biosynthesis. Proteins placed by automatic annotation (unreviewed entries).

Sub-pathway: L-glutamate 5-semialdehyde from L-glutamate
Step 1 of 2: glutamate 5-kinase (EC 2.7.2.11). Genes: proB (MOMA_07821, L2F5Z5)
  L-glutamate + ATP = L-glutamyl 5-phosphate + ADP [RHEA:14877]
Step 2 of 2: glutamate-5-semialdehyde dehydrogenase (EC 1.2.1.41). Genes: proA (MOMA_08151, L2F7S3)
  L-glutamate 5-semialdehyde + phosphate + NADP(+) = L-glutamyl 5-phosphate + NADPH + H(+) [RHEA:19541]

Sub-pathway: L-proline from L-glutamate 5-semialdehyde
Step 1 of 1: pyrroline-5-carboxylate reductase (EC 1.5.1.2). Genes: proC (MOMA_04915, L2F9Z4)
  L-proline + NADP(+) = (S)-1-pyrroline-5-carboxylate + NADPH + 2 H(+) [RHEA:14109]
  L-proline + NAD(+) = (S)-1-pyrroline-5-carboxylate + NADH + 2 H(+) [RHEA:14105]
